One subsystem of EMBL GEMs Aquimarina pacifica SW150, a genome-scale metabolic model of Aquimarina pacifica SW150: 7 reactions and 8 genes.
The model file names no subsystems; reactions are grouped by the subsystem or pathway that their identifiers have in BiGG, VMH, KEGG or MetaCyc, so a group may be only a fragment of its pathway.

1. D-serine dehydrogenase
   NADP+ + D-Serine <-> 2-Aminomalonate semialdehyde + H+ + NADPH  (cytosol)
   Genes: WP_025743698.1

2. L-serine dehydrogenase, EC 1.1.1.276
   NADP+ + L-Serine <-> 2-Aminomalonate semialdehyde + H+ + NADPH  (cytosol)
   Genes: WP_025743698.1

3. Glycine hydroxymethyltransferase, reversible, EC 2.1.2.1
   L-Serine + 5,6,7,8-Tetrahydrofolate <-> Glycine + H2O + 5,10-Methylenetetrahydrofolate  (cytosol)
   Genes: WP_025739733.1

4. Glycine C-acetyltransferase, EC 2.3.1.37
   Acetyl-CoA + Glycine <-> L-2-Amino-3-oxobutanoate + CoA  (cytosol)
   Genes: WP_025741124.1 or WP_025742779.1 or WP_025743471.1

5. Glycerate kinase, EC 2.7.1.31
   ATP + (R)-Glycerate -> D-Glycerate 2-phosphate + ADP + H+  (cytosol)

6. Phosphoglycerate dehydrogenase, EC 1.1.1.95
   3-Phospho-D-glycerate + NAD+ -> 3-Phosphohydroxypyruvate + H+ + NADH  (cytosol)
   Genes: WP_025741279.1 or WP_025742051.1

7. Phosphoserine transaminase, EC 2.6.1.52
   3-Phosphohydroxypyruvate + L-Glutamate -> 2-Oxoglutarate + O-Phospho-L-serine  (cytosol)
   Genes: WP_025742052.1

Genes: WP_025743698.1, WP_025739733.1, WP_025741124.1, WP_025742779.1, WP_025743471.1, WP_025741279.1, WP_025742051.1, WP_025742052.1

Subsystem: Glycine and Serine Metabolism